# Protein biosynthesis > ribosome biogenesis > small ribosomal subunit (SSU) > SSU processome > pre-40S ribosomal subunit nuclear export > export factor (Ltv1)

Organism: Brassica napus
Source: MapMan bin assignment (PLAZA 5.0)

Genes assigned to this bin (2):
- A03p47640
- C07p45610

Identifier: 17.1.3.2.2.1
Parent bin: Protein biosynthesis > ribosome biogenesis > small ribosomal subunit (SSU) > SSU processome > pre-40S ribosomal subunit nuclear export
